A KEGG organism pathway
Organism: Corticium candelabrum (Eukaryotes > Animals > other Metazoa > Poriferans)
Derived from the reference map by orthology, which does not show that the pathway is active here.
Only part of this genome's gene assignments is listed here.

Genes:
- 134192759: DNA-directed RNA polymerase I subunit RPA1 [K02999; EC 2.7.7.6]
- 134190909: DNA-directed RNA polymerase I subunit RPA12 [K03000]
- 134192754: DNA-directed RNA polymerase I subunit RPA2 [K03002; EC 2.7.7.6]
- 134189386: DNA-directed RNA polymerase I subunit RPA49 [K03005]
- 134196251: DNA-directed RNA polymerase II subunit RPB1 [K03006; EC 2.7.7.6]
- 134198512: DNA-directed RNA polymerases I, II, and III subunit RPABC5 [K03007]
- 134185717: DNA-directed RNA polymerase II subunit RPB11 [K03008]
- 134176740: DNA-directed RNA polymerase II subunit RPB2 [K03010; EC 2.7.7.6]
- 134178224: DNA-directed RNA polymerase II subunit RPB3 [K03011]
- 134185455: DNA-directed RNA polymerases I, II, and III subunit RPABC1 [K03013]
- 134186973: DNA-directed RNA polymerases I, II, and III subunit RPABC2 [K03014]
- 134177813: DNA-directed RNA polymerases I, II, and III subunit RPABC3 [K03016]
- 134195408: DNA-directed RNA polymerase III subunit RPC11 [K03019]
- 134186860: DNA-directed RNA polymerases I and III subunit RPAC2 [K03020]
- 134178172: DNA-directed RNA polymerase III subunit RPC2 [K03021; EC 2.7.7.6]
- 134184988: DNA-directed RNA polymerase III subunit RPC8 [K03022]
- 134192932: DNA-directed RNA polymerase III subunit RPC6 [K03025]
- 134180497: DNA-directed RNA polymerases I and III subunit RPAC1 [K03027]
- 134184021: DNA-directed RNA polymerase III subunit RPC5 [K14721]
- 134197447: DNA-directed RNA polymerase III subunit RPC9 [K25304]

The pathway described above: RNA polymerase - Corticium candelabrum
KEGG pathway cclm03020
Class: Genetic Information Processing > Transcription
